Target: Kidins220
Organism: Mus musculus (translated from human by orthology)
Identifier: A0A1Y7VME9

Regulation collected from pathway and interaction resources:
Prkd1 (Serine/threonine-protein kinase D1) activates Kidins220 [HPRD, HPRD-phos, PhosphoPoint, PhosphoSite, SIGNOR, Wang, iPTMnet; PMID 10998417, 18578522, 18669648, 20068231]
Ntrk1 (High affinity nerve growth factor receptor) activates Kidins220 [BioGRID, HPRD, KEGG, PhosphoPoint, Wang; PMID 11150334, 15167895]
Ngf (Beta-nerve growth factor) activates Kidins220 [CellTalkDB, Fantom5, STRING, Wang, iTALK; PMID 32196115]
Ntrk2 (BDNF/NT-3 growth factors receptor) activates Kidins220 [HPRD, PhosphoPoint, Wang; PMID 15167895]
Ntrk3 (NT-3 growth factor receptor) activates Kidins220 [HPRD, PhosphoPoint, Wang; PMID 15167895]
Signalling regulators without a cited paper, each activates Kidins220: Bdnf, Ntf3, Ntf4 [Wang]
Signalling regulators without a cited paper, each acts on Kidins220: Pkd1 [iPTMnet]
Ar (Androgen receptor) regulates transcription of Kidins220 [HTRIdb; PMID 20610535]
Binding partners, no direction known: Cdc73 [HPRD, SPIKE; PMID 16169070]; Crkl [HPRD, Wang; PMID 15167895]; Mob4 [HPRD, SPIKE; PMID 16169070]; Ngfr [HINT, HPRD; PMID 11150334, 15378608]